Malonyl-CoA biosynthesis in Opitutus terrae PB90-1

Class: Lipid metabolism. Proteins placed by automatic annotation (unreviewed entries).

Sub-pathway: malonyl-CoA from acetyl-CoA
Step 1 of 1: biotin carboxylase (EC 6.3.4.14). Genes: Oter_1675 (B1ZUS5)
  N(6)-biotinyl-L-lysyl-[protein] + hydrogencarbonate + ATP = N(6)-carboxybiotinyl-L-lysyl-[protein] + ADP + phosphate + H(+) [RHEA:13501]
Step 1 of 1: acetyl-CoA carboxytransferase (EC 2.1.3.15). Genes: accA (Oter_2030, B1ZYS7)
  N(6)-carboxybiotinyl-L-lysyl-[protein] + acetyl-CoA = N(6)-biotinyl-L-lysyl-[protein] + malonyl-CoA [RHEA:54728]
